A KEGG organism pathway
Organism: Hydrogenibacillus sp. N12 (Prokaryotes > Bacteria > Bacilli > Hydrogenibacillus)
Projected from a reference pathway through KEGG orthologs, so not all of it need apply to this organism.

Reaction sequence 1 (genes listed for only part of it)
Step 1: D-Ribulose 5-phosphate + Formaldehyde => D-arabino-Hex-3-ulose 6-phosphate. Reaction R05338. No gene is listed for this step.
Step 2: D-arabino-Hex-3-ulose 6-phosphate => D-Fructose 6-phosphate. Reaction R05339. No gene is listed for this step.
Step 3: D-Fructose 6-phosphate => D-Fructose 1,6-bisphosphate. ATP + D-Fructose 6-phosphate <=> ADP + D-Fructose 1,6-bisphosphate (R00756, EC 2.7.1.11). Catalysed by 6-phosphofructokinase 1: pfkA (K2M58_10265).
Step 4: D-Fructose 1,6-bisphosphate <=> D-Glyceraldehyde 3-phosphate. D-Fructose 1,6-bisphosphate <=> Glycerone phosphate + D-Glyceraldehyde 3-phosphate (R01068, EC 4.1.2.13). Catalysed by fructose-bisphosphate aldolase, class II: K2M58_03100, fba (K2M58_12180).

Further reactions
- Glycine => L-Serine. 5,10-Methylenetetrahydrofolate + Glycine + H2O <=> Tetrahydrofolate + L-Serine (R00945, EC 2.1.2.1). Catalysed by glycine hydroxymethyltransferase: K2M58_12115.
- 2-Phospho-D-glycerate <=> Phosphoenolpyruvate. 2-Phospho-D-glycerate <=> Phosphoenolpyruvate + H2O (R00658, EC 4.2.1.11). Catalysed by enolase 1/2/3: eno (K2M58_10965).
- Oxaloacetate => (S)-Malate. (S)-Malate + NAD+ <=> Oxaloacetate + NADH + H+ (R00342, EC 1.1.1.37). Catalysed by malate dehydrogenase: mdh (K2M58_10240).
- Acetate <=> Acetyl-CoA. ATP + Acetate + CoA <=> AMP + Diphosphate + Acetyl-CoA (R00235, EC 6.2.1.1). Catalysed by acetyl-CoA synthetase: K2M58_07200, K2M58_07245, acs (K2M58_08705), K2M58_08710, K2M58_09660, K2M58_10510.
- (2R)-3-Sulfolactate => 3-Sulfopyruvate. (2R)-3-Sulfolactate + NAD+ <=> 3-Sulfopyruvate + NADH + H+ (R07136, EC 1.1.1.37). Catalysed by malate dehydrogenase: mdh.
- D-Fructose 1,6-bisphosphate => D-Fructose 6-phosphate. D-Fructose 1,6-bisphosphate + H2O <=> D-Fructose 6-phosphate + Orthophosphate (R00762, EC 3.1.3.11). Catalysed by fructose-1,6-bisphosphatase II: glpX (K2M58_03115), glpX (K2M58_12165).
- 3-Phospho-D-glycerate => 3-Phosphonooxypyruvate. 3-Phospho-D-glycerate + NAD+ <=> 3-Phosphonooxypyruvate + NADH + H+ (R01513, EC 1.1.1.95). Catalysed by D-3-phosphoglycerate dehydrogenase / 2-oxoglutarate reductase: serA (K2M58_05745).
- L-Serine => 5,10-Methylenetetrahydromethanopterin. L-Serine + 5,6,7,8-Tetrahydromethanopterin <=> 5,10-Methylenetetrahydromethanopterin + Glycine + H2O (R09099, EC 2.1.2.1). Catalysed by glycine hydroxymethyltransferase: K2M58_12115.
- 2-Phospho-D-glycerate <=> 3-Phospho-D-glycerate (R01518, EC 5.4.2.12). Catalysed by 2,3-bisphosphoglycerate-independent phosphoglycerate mutase: gpmI (K2M58_10970).

Name of this pathway: Methane metabolism - Hydrogenibacillus sp. N12
KEGG pathway hyi00680
Class: Metabolism > Energy metabolism
